Drug metabolism in Afipia birgiae 34632
Subsystem of AGORA2 Afipia birgiae 34632, a genome-scale metabolic model of Afipia birgiae 34632, version 2.01. It holds 5 reactions and 3 genes.

- 5-Aminosalicylic Acid (Mesalamine) + Acetyl-CoA -> N-Acetyl-5-Aminosalicylic Acid + CoA in the cytosol. 5-aminosalicylic acid acetylation, encoded by 1197906.5.1484_47.peg.
- 4 H+ [cytosol] + 0.5 O2 [cytosol] + Ubiquinol-8 [cytosol] -> H2O [cytosol] + 4 H+ [periplasm] + Ubiquinone-8 [cytosol]. Cytochrome Cbb3 oxidase (Ubiquinol), periplasmatic, no gene assigned.
- 5-Fluorocytosine + H2O + H+ -> 5-Fluorouracil + Ammonium in the cytosol. Cytosine Deaminase (5-Fluorocytosine), encoded by 1197906.5.4727.peg or 1197906.5.947.peg.
- ATP [cytosol] + H2O [cytosol] + potassium [periplasm] -> ADP [cytosol] + H+ [periplasm] + potassium [cytosol] + phosphate [cytosol]. H+/K+ Gastric/Non-Gastric P-ATPase And ABC ATPase, periplasmatic (EC 3.6.3.10, 3.6.3.12), no gene assigned.
- Acetyl-CoA + Isoniazid <-> N-Acetylisoniazid + CoA in the cytosol. 5-aminosalicylic acid acetylation, encoded by 1197906.5.1484_47.peg.